Clusters of the STRING functional association network
Organism: Papaver somniferum
Each line gives the genes, then the name.

C5167_021251, C5167_013800, C5167_004532, C5167_021944, C5167_009455, C5167_010619, C5167_043550 -> Mixed, incl. SUMO conjugating enzyme activity, and SUMO activating enzyme complex
C5167_038173, InfA, C5167_039499, C5167_038408, C5167_040246, C5167_017558, C5167_019379, C5167_019578, C5167_013226, C5167_013364, C5167_006645, C5167_010761, C5167_032035, C5167_033723, C5167_032694, C5167_003052, C5167_042542, C5167_044176, C5167_045443, C5167_046330 -> Mixed, incl. Organellar small ribosomal subunit, and Ribosomal protein L9, C-terminal
C5167_038619, C5167_039539, C5167_039700, C5167_006330, C5167_022687, C5167_047918, C5167_000412, C5167_003250, C5167_044549, C5167_044987, C5167_044550, C5167_046221 -> Mixed, incl. Las1, and Cleavage in ITS2 between 5.8S rRNA and LSU-rRNA of tricistronic rRNA transcript (SSU-rRNA, 5.8S rRNA, LSU-rRNA)
C5167_038619, C5167_039700, C5167_022687, C5167_003250, C5167_044549, C5167_044550, C5167_046221 -> Mixed, incl. Las1, and Cleavage in ITS2 between 5.8S rRNA and LSU-rRNA of tricistronic rRNA transcript (SSU-rRNA, 5.8S rRNA, LSU-rRNA)
C5167_038173, C5167_019379, C5167_019578, C5167_013226, C5167_032035, C5167_033723, C5167_032694, C5167_042542, C5167_045443, C5167_046330 -> Mixed, incl. Ribosomal protein L9, C-terminal, and Ribosomal protein L13, bacterial-type
C5167_038309, C5167_038310, C5167_039109, C5167_039219, C5167_018419, C5167_019016, C5167_020001, C5167_021992, C5167_006754, C5167_007011, C5167_022012, C5167_021994, C5167_024433, C5167_008714, C5167_008718, C5167_009367, C5167_009475, C5167_003577, C5167_003546, C5167_042536, C5167_045558, C5167_047111 -> DNA topological change, and tyrosyl-DNA phosphodiesterase activity
C5167_038309, C5167_038310, C5167_039109, C5167_039219, C5167_018419, C5167_019016, C5167_020001, C5167_021992, C5167_007011, C5167_022012, C5167_021994, C5167_008714, C5167_009475, C5167_003577, C5167_045558, C5167_047111 -> DNA topological change
C5167_039109, C5167_039219, C5167_018419, C5167_019016, C5167_022012, C5167_009475 -> WLM domain, and DNA topoisomerase I
C5167_038173, C5167_032035, C5167_033723, C5167_032694, C5167_045443 -> Mixed, incl. Ribosomal protein L9, C-terminal, and L21-like superfamily
C5167_038309, C5167_038310, C5167_021992, C5167_008714, C5167_003577, C5167_045558 -> DNA topoisomerase, type IIA-like domain superfamily
C5167_037448, C5167_037467, C5167_037437, C5167_040690, C5167_019410, C5167_019102, C5167_020404, C5167_019367, C5167_019417, C5167_012218, C5167_020614, C5167_012493, C5167_013615, C5167_013360, C5167_014435, C5167_025427, C5167_025482, C5167_025848, C5167_024585, C5167_025808, C5167_010022, C5167_010045, C5167_033084, C5167_033173, C5167_034168, C5167_035332, C5167_035004, C5167_035407, C5167_049067, C5167_049126, C5167_049127, C5167_002077, C5167_002124, C5167_001588, C5167_001875, C5167_003582, C5167_003645, C5167_043267, C5167_042984, C5167_042823, C5167_043292, C5167_045420, C5167_045414, C5167_045923, C5167_047086, C5167_047350, C5167_047678 -> Mitotic Telophase/Cytokinesis, and Condensin complex
C5167_037448, C5167_037437, C5167_040690, C5167_019367, C5167_019417, C5167_012218, C5167_020614, C5167_012493, C5167_013360, C5167_025427, C5167_025482, C5167_025848, C5167_025808, C5167_010022, C5167_033084, C5167_033173, C5167_034168, C5167_035332, C5167_035004, C5167_035407, C5167_049067, C5167_049126, C5167_049127, C5167_002077, C5167_001588, C5167_003582, C5167_003645, C5167_043267, C5167_042823, C5167_045414, C5167_045923, C5167_047086, C5167_047350, C5167_047678 -> Mitotic Telophase/Cytokinesis
C5167_037448, C5167_037437, C5167_040690, C5167_019367, C5167_019417, C5167_012218, C5167_020614, C5167_012493, C5167_013360, C5167_025427, C5167_025482, C5167_025848, C5167_025808, C5167_010022, C5167_033084, C5167_033173, C5167_035332, C5167_035004, C5167_035407, C5167_049067, C5167_049127, C5167_002077, C5167_001588, C5167_003582, C5167_043267, C5167_042823, C5167_047086, C5167_047350, C5167_047678 -> Establishment of Sister Chromatid Cohesion
C5167_037448, C5167_037437, C5167_040690, C5167_019367, C5167_019417, C5167_012218, C5167_020614, C5167_012493, C5167_013360, C5167_025427, C5167_025848, C5167_025808, C5167_033173, C5167_035332, C5167_035004, C5167_035407, C5167_049067, C5167_002077, C5167_043267, C5167_042823, C5167_047086, C5167_047350, C5167_047678 -> Mitotic Telophase/Cytokinesis
C5167_037437, C5167_019367, C5167_012218, C5167_020614, C5167_012493, C5167_013360, C5167_025427, C5167_025848, C5167_025808, C5167_033173, C5167_035332, C5167_035004, C5167_035407, C5167_049067, C5167_002077, C5167_042823, C5167_047350, C5167_047678 -> Mitotic Telophase/Cytokinesis
C5167_019367, C5167_012218, C5167_020614, C5167_013360, C5167_025848, C5167_025808, C5167_033173, C5167_035332, C5167_035004, C5167_035407, C5167_002077, C5167_042823, C5167_047350 -> Mitotic Telophase/Cytokinesis
C5167_019367, C5167_020614, C5167_025808, C5167_033173, C5167_035407, C5167_047350 -> Mitotic Telophase/Cytokinesis
C5167_012218, C5167_013360, C5167_035332, C5167_035004, C5167_042823 -> Mixed, incl. Cohesin loading, and Smc1, ATP-binding cassette domain
C5167_037437, C5167_012493, C5167_025427, C5167_049067, C5167_047678 -> Mixed, incl. AAA domain, putative AbiEii toxin, Type IV TA system, and ESCO1/2 acetyl-transferase
C5167_037448, C5167_040690, C5167_019417, C5167_043267, C5167_047086 -> Regulation of cohesin loading, and Cohesin complex
C5167_037467, C5167_019410, C5167_019102, C5167_020404, C5167_013615, C5167_014435, C5167_024585, C5167_010045, C5167_002124, C5167_001875, C5167_042984, C5167_043292, C5167_045420 -> Condensin complex, and Mitotic chromosome condensation
C5167_013615, C5167_014435, C5167_010045, C5167_002124, C5167_001875, C5167_042984, C5167_043292 -> Condensin complex, and Mitotic chromosome condensation
C5167_037467, C5167_019410, C5167_019102, C5167_020404, C5167_024585, C5167_045420 -> Condensin complex
C5167_039551, C5167_017547, C5167_014698, C5167_004720, C5167_005484, C5167_032305, C5167_049883, C5167_002141, C5167_003280, C5167_046251, C5167_046178 -> Smc5-Smc6 complex, and AT hook, DNA-binding motif
C5167_039551, C5167_004720, C5167_002141, C5167_046251, C5167_046178 -> Smc5-Smc6 complex
C5167_038162, C5167_039189, C5167_018837, C5167_019547, C5167_020351, C5167_015541, C5167_025474, C5167_010858, C5167_049243, C5167_050629, C5167_001767, C5167_042472, C5167_045775 -> Mitochondrial genome maintenance, and Whirly transcription factor
C5167_038162, C5167_010858, C5167_050629, C5167_001767, C5167_042472, C5167_045775 -> Mitochondrial genome maintenance, and Whirly transcription factor
C5167_039189, C5167_018837, C5167_019547, C5167_020351, C5167_015541, C5167_049243 -> Mixed, incl. Single-strand binding protein family, and SUN domain-containing Suco/Slp1-like
C5167_039701, C5167_017540, C5167_017989, C5167_018215, C5167_019548, C5167_018410, C5167_018843, C5167_018644, C5167_020227, C5167_019782, C5167_014000, C5167_014076, C5167_004497, C5167_004876, C5167_004326, C5167_004831, C5167_005597, C5167_022916, C5167_023313, C5167_024968, C5167_008896, C5167_031739, C5167_032467, C5167_032243, C5167_034176, C5167_035146, C5167_048077, C5167_035052, C5167_035516, C5167_035188, C5167_035189, C5167_048494, C5167_048551, C5167_048658, C5167_049976, C5167_049101, C5167_000798, C5167_000907, C5167_000631, C5167_000413, C5167_002283, C5167_042422, C5167_043743, C5167_044356, C5167_046551, C5167_046585 -> Homologous chromosome pairing at meiosis, and Type 2 DNA topoisomerase 6 subunit B-like, plants
C5167_039701, C5167_017989, C5167_018215, C5167_018843, C5167_018644, C5167_020227, C5167_019782, C5167_014000, C5167_014076, C5167_004497, C5167_004326, C5167_023313, C5167_024968, C5167_008896, C5167_032243, C5167_035146, C5167_048077, C5167_035052, C5167_035188, C5167_035189, C5167_048494, C5167_048658, C5167_049976, C5167_049101, C5167_000631, C5167_002283, C5167_043743, C5167_046551, C5167_046585 -> Meiotic DNA double-strand break formation, and Homologous chromosome pairing at meiosis
C5167_039701, C5167_017989, C5167_018215, C5167_018644, C5167_020227, C5167_019782, C5167_014000, C5167_004497, C5167_004326, C5167_023313, C5167_008896, C5167_032243, C5167_035146, C5167_048077, C5167_035052, C5167_035188, C5167_035189, C5167_048658, C5167_049976, C5167_049101, C5167_000631, C5167_002283, C5167_043743, C5167_046551 -> Mixed, incl. Meiotic DNA double-strand break formation, and FANCM-MHF complex
InfA, C5167_017558, C5167_013364, C5167_003052, C5167_044176 -> Mixed, incl. Ribosomal protein S15, bacterial-type, and Ribosomal S11, conserved site
C5167_017989, C5167_018644, C5167_004497, C5167_004326, C5167_023313, C5167_035146, C5167_048077, C5167_035188, C5167_035189, C5167_049101, C5167_002283 -> Meiotic DNA double-strand break formation
C5167_018644, C5167_004497, C5167_048077, C5167_035188, C5167_049101, C5167_002283 -> Meiotic DNA double-strand break formation
C5167_017989, C5167_004326, C5167_023313, C5167_035146, C5167_035189 -> Meiotic DNA double-strand break formation
C5167_039701, C5167_018215, C5167_014000, C5167_008896, C5167_032243, C5167_035052, C5167_048658, C5167_049976, C5167_000631, C5167_046551 -> Mixed, incl. FANCM-MHF complex, and Chiasma
C5167_039701, C5167_032243, C5167_035052, C5167_000631, C5167_046551 -> FANCM-MHF complex, and Chiasma
C5167_017540, C5167_019548, C5167_004831, C5167_005597, C5167_022916, C5167_031739, C5167_034176, C5167_000798, C5167_042422, C5167_044356 -> Leucine zipper with capping helix domain, and HORMA domain
C5167_005597, C5167_022916, C5167_031739, C5167_034176, C5167_044356 -> Leucine zipper with capping helix domain, and Mnd1 HTH domain
C5167_036478, C5167_036475, C5167_036712, C5167_036662, C5167_037135, C5167_036851, C5167_036481, C5167_038105, C5167_038093, C5167_039199, C5167_012148, C5167_014150, C5167_013856, C5167_014090, C5167_015818, C5167_005630, C5167_007075, C5167_021949, C5167_007080, C5167_006496, C5167_021763, C5167_021950, C5167_023443, C5167_024187, C5167_025589, C5167_025549, C5167_025510, C5167_008360, C5167_008864, C5167_009240, C5167_009783, C5167_011585, C5167_034889, C5167_001318, C5167_050911, C5167_050883, C5167_001179, C5167_001681, C5167_002511, C5167_003871, C5167_003699, C5167_002571, C5167_043575, C5167_043584, C5167_043597, C5167_043578, C5167_043596, C5167_045173, C5167_044001, C5167_045366, C5167_046018, C5167_047156, C5167_047377, C5167_046844, C5167_047636, C5167_047566 -> Nucleosome core, and Histone H3/CENP-A
